7-cyano-7-deazaguanine biosynthesis in Candidatus Nitrosocosmicus arcticus

Class: Purine metabolism. Proteins placed by automatic annotation (unreviewed entries).

Member: 7-carboxy-7-deazaguanine synthase (EC 4.3.99.3). Genes: queE (NARC_70149, A0A557SVD6)
  6-carboxy-5,6,7,8-tetrahydropterin + H(+) = 7-carboxy-7-carbaguanine + NH4(+) [RHEA:27974]
